Organism: Treponema pedis str. T A4. Proteins placed by automatic annotation (unreviewed entries).

Member: pyridoxal 5'-phosphate synthase (glutamine hydrolyzing) (EC 4.3.3.6). Genes: pdxS (TPE_1080, S6A3I1)
  aldehydo-D-ribose 5-phosphate + D-glyceraldehyde 3-phosphate + L-glutamine = pyridoxal 5'-phosphate + L-glutamate + phosphate + 3 H2O + H(+) [RHEA:31507]

Pathway: pyridoxal 5'-phosphate biosynthesis (cofactor biosynthesis) in Treponema pedis str. T A4.
